A KEGG organism pathway
Organism: Octopus bimaculoides (California two-spot octopus) (Eukaryotes > Animals > other Protostomes > Mollusks)
Derived from the reference map by orthology, which does not show that the pathway is active here.

[Reaction sequence 1]
1) Propanoyl-CoA => (S)-Methylmalonyl-CoA. ATP + Propanoyl-CoA + HCO3- <=> ADP + Orthophosphate + (S)-Methylmalonyl-CoA (R01859, EC 6.4.1.3). Catalysed by propionyl-CoA carboxylase alpha subunit: 106884216; propionyl-CoA carboxylase beta subunit: 106873570.
2) (S)-Methylmalonyl-CoA => (R)-Methylmalonyl-CoA. (R)-Methylmalonyl-CoA <=> (S)-Methylmalonyl-CoA (R02765, EC 5.1.99.1). Catalysed by methylmalonyl-CoA/ethylmalonyl-CoA epimerase: 106868106.
3) (R)-Methylmalonyl-CoA <=> Succinyl-CoA (R00833, EC 5.4.99.2). Catalysed by methylmalonyl-CoA mutase: 106881069.

[Reaction sequence 2 (genes listed for only part of it)]
1) D-Ribulose 1,5-bisphosphate => 2-Phosphoglycolate + 3-Phospho-D-glycerate. Reaction R03140. No gene is listed for this step.
2) 2-Phosphoglycolate => Glycolate. 2-Phosphoglycolate + H2O <=> Glycolate + Orthophosphate (R01334, EC 3.1.3.18). Catalysed by phosphoglycolate phosphatase: 106870490.
3) Glycolate + Oxygen <=> Glyoxylate + Hydrogen peroxide. Reaction R00475. No gene is listed for this step.
4) Hydrogen peroxide => Oxygen. 2 Hydrogen peroxide <=> Oxygen + 2 H2O (R00009, EC 1.11.1.6). Catalysed by catalase: 106878775.
5) From the product of step 3: Glyoxylate + L-Glutamate => 2-Oxoglutarate + Glycine. Glycine + 2-Oxoglutarate <=> Glyoxylate + L-Glutamate (R00372, EC 2.6.1.44). Catalysed by alanine-glyoxylate transaminase / (R)-3-amino-2-methylpropionate-pyruvate transaminase: 106882838.
* Alternative to step 5: Glyoxylate => Glycine. L-Alanine + Glyoxylate <=> Pyruvate + Glycine (R00369, EC 2.6.1.44). Catalysed by alanine-glyoxylate transaminase / (R)-3-amino-2-methylpropionate-pyruvate transaminase: 106882838.
6) Glycine => L-Serine. 5,10-Methylenetetrahydrofolate + Glycine + H2O <=> Tetrahydrofolate + L-Serine (R00945, EC 2.1.2.1). Catalysed by glycine hydroxymethyltransferase: 106870603, 106879889.
7) L-Serine + Glyoxylate => Hydroxypyruvate + Glycine. Reaction R00588. No gene is listed for this step.
8) Hydroxypyruvate => D-Glycerate. D-Glycerate + NAD+ <=> Hydroxypyruvate + NADH + H+ (R01388, EC 1.1.1.81). Catalysed by glyoxylate/hydroxypyruvate reductase: 106873317, 106874184, 106880959. Alternatively: D-Glycerate + NADP+ <=> Hydroxypyruvate + NADPH + H+ (R01392, EC 1.1.1.79, 1.1.1.81). Catalysed by glyoxylate/hydroxypyruvate reductase: 106873317, 106874184, 106880959.
9) D-Glycerate => 3-Phospho-D-glycerate. Reaction R01514. No gene is listed for this step.
10) From the product of step 7: Glycine => Ammonia. Glycine + Tetrahydrofolate + NAD+ <=> 5,10-Methylenetetrahydrofolate + Ammonia + CO2 + NADH + H+ (R01221, EC 1.4.1.27). Catalysed by glycine cleavage system P protein (glycine dehydrogenase): 106880430; dihydrolipoyl dehydrogenase: 106870829; glycine cleavage system T protein (aminomethyltransferase): 106871168; glycine cleavage system H protein: 106871511.

[Reaction sequence 3 (genes listed for only part of it)]
1) Acetyl-CoA + Oxaloacetate <=> Citrate. Citrate + CoA <=> Acetyl-CoA + H2O + Oxaloacetate (R00351, EC 2.3.3.1). Catalysed by citrate synthase: 106875646.
2) Citrate <=> cis-Aconitate. Citrate <=> cis-Aconitate + H2O (R01325, EC 4.2.1.3). Catalysed by aconitate hydratase: 106870033, 106876434.
3) cis-Aconitate <=> Isocitrate. Isocitrate <=> cis-Aconitate + H2O (R01900, EC 4.2.1.3). Catalysed by aconitate hydratase: 106870033, 106876434.
4) Isocitrate => Glyoxylate. Reaction R00479. No gene is listed for this step.
5) Acetyl-CoA + Glyoxylate => (S)-Malate. Reaction R00472 or R00473 then R10612. No gene is listed for this step.
6) (S)-Malate <=> Oxaloacetate. (S)-Malate + NAD+ <=> Oxaloacetate + NADH + H+ (R00342, EC 1.1.1.37). Catalysed by malate dehydrogenase: 106879647; malate dehydrogenase: 106872209.

[Further reactions]
* Acetyl-CoA => Acetoacetyl-CoA. 2 Acetyl-CoA <=> CoA + Acetoacetyl-CoA (R00238, EC 2.3.1.9). Catalysed by acetyl-CoA C-acetyltransferase: 106867347, 106875380.
* (2S)-Ethylmalonyl-CoA <=> (2R)-Ethylmalonyl-CoA (R09979, EC 5.1.99.1). Catalysed by methylmalonyl-CoA/ethylmalonyl-CoA epimerase: 106868106.
* Glycolate <=> Glyoxylate. Glycolate + NADP+ <=> Glyoxylate + NADPH + H+ (R00465, EC 1.1.1.79). Catalysed by glyoxylate/hydroxypyruvate reductase: 106873317, 106874184, 106880959.
* L-Glutamate => L-Glutamine. ATP + L-Glutamate + Ammonia <=> ADP + Orthophosphate + L-Glutamine (R00253, EC 6.3.1.2). Catalysed by glutamine synthetase: 106875608.
* Hydroxypyruvate <=> 2-Hydroxy-3-oxopropanoate (R01394, EC 5.3.1.22). Catalysed by hydroxypyruvate isomerase: 106879198.
* D-Glycerate => 2-Phospho-D-glycerate. D-Glycerate + ATP <=> 2-Phospho-D-glycerate + ADP (R08572, EC 2.7.1.165). Catalysed by glycerate 2-kinase: 106883876.
* Acetate => Acetyl-CoA. ATP + Acetate + CoA <=> AMP + Diphosphate + Acetyl-CoA (R00235, EC 6.2.1.1). Catalysed by acetyl-CoA synthetase: 106871585, 106874874.
* 4-Hydroxy-2-oxoglutarate <=> Pyruvate + Glyoxylate (R00470, EC 4.1.3.16). Catalysed by 4-hydroxy-2-oxoglutarate aldolase: 106884306.
* N-Formylderivatives => Formate. L-Formylkynurenine + H2O <=> Formate + L-Kynurenine (R01959, EC 3.5.1.9). Catalysed by arylformamidase: 106877803.

[Compounds on the reference map, across all species]
Oxygen; CO2; Ammonia; Pyruvate; Acetyl-CoA; L-Glutamate; 2-Oxoglutarate; Hydrogen peroxide; Acetate; Oxaloacetate; Glycine; Succinate; Glyoxylate; L-Aspartate; Formate; L-Glutamine; L-Serine; Succinyl-CoA; Propanoyl-CoA; Glycerone phosphate; Butanoyl-CoA; (S)-Malate; Citrate; Glycolate; Hydroxypyruvate; 3-Phospho-D-glycerate; Oxalate; D-Glycerate; Glycolaldehyde; Isocitrate; Oxalyl-CoA; Acetoacetyl-CoA; cis-Aconitate; meso-Tartaric acid; 2-Phospho-D-glycerate; (S)-Methylmalonyl-CoA; Formyl-CoA; Crotonoyl-CoA; Pentanoyl-CoA; (R,R)-Tartaric acid; Dihydroxyfumarate; 2-Phosphoglycolate; 4-Hydroxy-2-oxoglutarate; 2-Hydroxy-3-oxopropanoate; D-Ribulose 1,5-bisphosphate; (R)-Methylmalonyl-CoA; Ethylene glycol; Mesaconate; 3-Ethylmalate; 3-Oxalomalate; 3-Propylmalate; Formyl phosphate; 2-Hydroxy-3-oxoadipate; 2-Hydroxy-3-oxosuccinate; trans-2,3-Epoxysuccinate; (R)-3-Hydroxybutanoyl-CoA; L-threo-3-Methylaspartate; L-Malyl-CoA; Iminoaspartate; L-erythro-3-Methylmalyl-CoA; 2-Methylfumaryl-CoA; N-Formylderivatives; (2S)-Ethylmalonyl-CoA; (2S)-Methylsuccinyl-CoA; D-erythro-3-Hydroxyaspartate; (2R)-Ethylmalonyl-CoA; D-Ribulose 1-phosphate

Name of this pathway: Glyoxylate and dicarboxylate metabolism - Octopus bimaculoides (California two-spot octopus)
KEGG pathway obi00630
Class: Metabolism > Carbohydrate metabolism

[Modules complete in this genome]
* Propanoyl-CoA metabolism, propanoyl-CoA => succinyl-CoA (M00741)
* Glycine cleavage system (M00621)

[Related pathways]
* Glycolysis / Gluconeogenesis; Citrate cycle (TCA cycle); Pentose phosphate pathway; Ascorbate and aldarate metabolism; Fatty acid degradation; Purine metabolism; Alanine, aspartate and glutamate metabolism; Glycine, serine and threonine metabolism; Cysteine and methionine metabolism; Pyruvate metabolism; Vitamin B6 metabolism; Nitrogen metabolism
